Tricarboxylic acid cycle in Acinetobacter celticus

Class: Carbohydrate metabolism. Proteins placed by automatic annotation (unreviewed entries).

Sub-pathway: isocitrate from oxaloacetate
Step 1 of 2: citrate synthase (unknown stereospecificity) (EC 2.3.3.16); citrate (Si)-synthase (EC 2.3.3.1). Genes: BBP83_10525 (A0A1C3CUB6)
  oxaloacetate + acetyl-CoA + H2O = citrate + CoA + H(+) [RHEA:16845]
Step 1 of 2: citrate synthase (unknown stereospecificity) (EC 2.3.3.16); citrate (Si)-synthase (EC 2.3.3.1); 2-methylcitrate synthase (EC 2.3.3.5). Genes: BBP83_08915 (A0A1C3CVB9)
  oxaloacetate + acetyl-CoA + H2O = citrate + CoA + H(+) [RHEA:16845]
  propanoyl-CoA + oxaloacetate + H2O = (2S,3S)-2-methylcitrate + CoA + H(+) [RHEA:23780]
Step 2 of 2: aconitate hydratase (EC 4.2.1.3); 2-methylisocitrate dehydratase (EC 4.2.1.99). Genes: BBP83_05970 (A0A1C3CW62)
  citrate = D-threo-isocitrate [RHEA:10336]
  (2S,3R)-3-hydroxybutane-1,2,3-tricarboxylate = 2-methyl-cis-aconitate + H2O [RHEA:17941]

Sub-pathway: succinate from succinyl-CoA (ligase route)
Step 1 of 1: succinate--CoA ligase (ADP-forming) (EC 6.2.1.5); succinate--CoA ligase (GDP-forming) (EC 6.2.1.4). Genes: sucC (BBP83_10485, A0A1C3CU68), sucD (BBP83_10480, A0A1C3CUB8)
  succinate + ATP + CoA = succinyl-CoA + ADP + phosphate [RHEA:17661]
  GTP + succinate + CoA = succinyl-CoA + GDP + phosphate [RHEA:22120]

Sub-pathway: fumarate from succinate (eukaryal route)
Step 1 of 1: succinate dehydrogenase (EC 1.3.5.1). Genes: BBP83_10510 (A0A1C3CUG0)
  a quinone + succinate = fumarate + a quinol [RHEA:40523]

Sub-pathway: (S)-malate from fumarate
Step 1 of 1: fumarate hydratase (EC 4.2.1.2). Genes: fumC (BBP83_12425, A0A1C3CTC2)
  (S)-malate = fumarate + H2O [RHEA:12460]

Not placed at a step:
Other members. Genes: BBP83_10515 (A0A1C3CUC2), BBP83_10265 (A0A1C3CVU9)
